Organism: Serratia symbiotica str. Tucson. Proteins placed by automatic annotation (unreviewed entries).

Sub-pathway: (S)-dihydroorotate from bicarbonate
Step 1 of 3: carbamoyl-phosphate synthase (glutamine-hydrolyzing) (EC 6.3.5.5); glutaminase (EC 3.5.1.2). Genes: carA (SSYM_2432, E9CPH9)
  hydrogencarbonate + L-glutamine + 2 ATP + H2O = carbamoyl phosphate + L-glutamate + 2 ADP + phosphate + 2 H(+) [RHEA:18633]
  L-glutamine + H2O = L-glutamate + NH4(+) [RHEA:15889]
Step 1 of 3: carbamoyl-phosphate synthase (glutamine-hydrolyzing) (EC 6.3.5.5); carbamoyl-phosphate synthase (ammonia) (EC 6.3.4.16). Genes: carB (SSYM_2431, E9CPH8)
  hydrogencarbonate + L-glutamine + 2 ATP + H2O = carbamoyl phosphate + L-glutamate + 2 ADP + phosphate + 2 H(+) [RHEA:18633]
  hydrogencarbonate + NH4(+) + 2 ATP = carbamoyl phosphate + 2 ADP + phosphate + 2 H(+) [RHEA:18029]
Step 2 of 3: aspartate carbamoyltransferase (EC 2.1.3.2). Genes: pyrB (SSYM_1880, E9CNA2)
  carbamoyl phosphate + L-aspartate = N-carbamoyl-L-aspartate + phosphate + H(+) [RHEA:20013]

Sub-pathway: orotate from (S)-dihydroorotate (quinone route)
Step 1 of 1: dihydroorotate dehydrogenase (quinone) (EC 1.3.5.2). Genes: pyrD (SSYM_2507, E9CPN3)
  (S)-dihydroorotate + a quinone = orotate + a quinol [RHEA:30187]

Sub-pathway: UMP from orotate
Step 1 of 2: orotate phosphoribosyltransferase (EC 2.4.2.10). Genes: pyrE (SSYM_1741, E9CN34)
  orotidine 5'-phosphate + diphosphate = orotate + 5-phospho-alpha-D-ribose 1-diphosphate [RHEA:10380]
Step 2 of 2: orotidine-5'-phosphate decarboxylase (EC 4.1.1.23). Genes: pyrF (SSYM_1232, E9CLU4)
  orotidine 5'-phosphate + H(+) = UMP + CO2 [RHEA:11596]

Pathway: UMP biosynthesis via de novo pathway (pyrimidine metabolism) in Serratia symbiotica str. Tucson.
